Monobactam biosynthesis - Shewanella bicestrii
KEGG pathway sbj00261
Organism: Shewanella bicestrii (Prokaryotes > Bacteria > other Gammaproteobacteria > Shewanella)
The steps and any description are KEGG's general ones. This genome's genes are matched to them by orthology.
Class: Metabolism > Biosynthesis of other secondary metabolites

Monobactams are beta-lactam antibiotics containing a monocyclic beta-lactam nucleus, which is structurally different from penicillin and cephalosporin core structures with another fused ring. This diagram shows biosynthesis of nocardicin A, a naturally occurring monobactam, via the pentapeptide formed by condensation of L-4-hydroxyphenylglycine (L-pHPG), L-arginine and L-serine. Other naturally occurring monobactams are also shown but the biosynthetic pathway is not yet fully characterized. Sulfazecin and other 3-aminomonobactamic acid derivatives are derived from serine or threonine, and tabtoxinine-beta-lactam is a phytotoxin. Aztreonam, a synthetic monobactam originally isolated as SQ 26,180 from Chromobacterium violaceum, is the first clinically used monobactam.

Reactions:
- L-Aspartate => 4-Phospho-L-aspartate. ATP + L-Aspartate <=> ADP + 4-Phospho-L-aspartate (R00480, EC 2.7.2.4). Catalysed by aspartate kinase: CF168_15055, CF168_17540; bifunctional aspartokinase / homoserine dehydrogenase 1: CF168_14960; bifunctional aspartokinase / homoserine dehydrogenase 2: CF168_02725.
- Sulfate => Adenylyl sulfate. ATP + Sulfate <=> Diphosphate + Adenylyl sulfate (R00529, EC 2.7.7.4). Catalysed by sulfate adenylyltransferase subunit 1: CF168_16470; sulfate adenylyltransferase subunit 2: CF168_16475.
- Pyruvate + L-Aspartate 4-semialdehyde => (2S,4S)-4-Hydroxy-2,3,4,5-tetrahydrodipicolinate. L-Aspartate 4-semialdehyde + Pyruvate <=> (2S,4S)-4-Hydroxy-2,3,4,5-tetrahydrodipicolinate + H2O (R10147, EC 4.3.3.7). Catalysed by 4-hydroxy-tetrahydrodipicolinate synthase: CF168_12450.
- (2S,4S)-4-Hydroxy-2,3,4,5-tetrahydrodipicolinate => 2,3,4,5-Tetrahydrodipicolinate. 2,3,4,5-Tetrahydrodipicolinate + NAD+ + H2O <=> (2S,4S)-4-Hydroxy-2,3,4,5-tetrahydrodipicolinate + NADH + H+ (R04198, EC 1.17.1.8). Catalysed by 4-hydroxy-tetrahydrodipicolinate reductase: CF168_15965.
- (2S,4S)-4-Hydroxy-2,3,4,5-tetrahydrodipicolinate => 2,3,4,5-Tetrahydrodipicolinate. 2,3,4,5-Tetrahydrodipicolinate + NADP+ + H2O <=> (2S,4S)-4-Hydroxy-2,3,4,5-tetrahydrodipicolinate + NADPH + H+ (R04199, EC 1.17.1.8). Catalysed by 4-hydroxy-tetrahydrodipicolinate reductase: CF168_15965.

Other genes on the map:
- CF168_13375: aspartate-semialdehyde dehydrogenase [K00133; EC 1.2.1.11]

Compounds on the reference map, across all species:
S-Adenosyl-L-methionine; Pyruvate; L-Aspartate; Sulfate; L-Arginine; L-Serine; L-Tyrosine; L-Threonine; Adenylyl sulfate; L-Aspartate 4-semialdehyde; Isonocardicin A; 3-(4-Hydroxyphenyl)pyruvate; Nocardicin E; Nocardicin A; 4-Phospho-L-aspartate; (S)-4-Hydroxymandelate; 4-Hydroxyphenylglyoxylate; 2,3,4,5-Tetrahydrodipicolinate; N-Acetyl-L-2-amino-6-oxopimelate; L-4-Hydroxyphenylglycine; SQ 26180; Nocardicin C; Isonocardicin C; Nocardicin G; (2S,4S)-4-Hydroxy-2,3,4,5-tetrahydrodipicolinate; C20911; C20912; C20913; C20914; C20915; C20916; Tabtoxin; Tabtoxinine-beta-lactam; Isotabtoxin; Tabtoxinine-delta-lactam; N1-Acetyl-tabtoxinine-beta-lactam; Sulfazecin; MM 42842; 3alpha-Hydroxy-3-aminoacylmonobactamic acid

Related pathways:
- Alanine, aspartate and glutamate metabolism; Glycine, serine and threonine metabolism; Lysine biosynthesis; Phenylalanine, tyrosine and tryptophan biosynthesis
